NAD(+) biosynthesis in Wenxinia saemankumensis

Class: Cofactor biosynthesis. Proteins placed by automatic annotation (unreviewed entries).

Sub-pathway: nicotinate D-ribonucleotide from nicotinate
Step 1 of 1: nicotinate phosphoribosyltransferase (EC 6.3.4.21). Genes: pncB (SAMN05444417_2739, A0A1M6G861)
  5-phospho-alpha-D-ribose 1-diphosphate + nicotinate + ATP + H2O = nicotinate beta-D-ribonucleotide + ADP + phosphate + diphosphate [RHEA:36163]

Sub-pathway: deamido-NAD(+) from nicotinate D-ribonucleotide
Step 1 of 1: nicotinate-nucleotide adenylyltransferase (EC 2.7.7.18). Genes: nadD (SAMN05444417_2215, A0A1M6EWK4)
  nicotinate beta-D-ribonucleotide + ATP + H(+) = deamido-NAD(+) + diphosphate [RHEA:22860]

Sub-pathway: NAD(+) from deamido-NAD(+) (L-Gln route)
Step 1 of 1: NAD(+) synthase (glutamine-hydrolyzing) (EC 6.3.5.1). Genes: nadE (SAMN05444417_1692, A0A1M6DZ21)
  deamido-NAD(+) + L-glutamine + ATP + H2O = L-glutamate + AMP + diphosphate + NAD(+) + H(+) [RHEA:24384]

Sub-pathway: quinolinate from L-kynurenine
Step 2 of 3: kynureninase (EC 3.7.1.3). Genes: SAMN05444417_0320 (A0A1M6AB00)
  3-hydroxy-L-kynurenine + H2O = 3-hydroxyanthranilate + L-alanine + H(+) [RHEA:25143]
  L-kynurenine + H2O = anthranilate + L-alanine + H(+) [RHEA:16813]
